Biosynthesis of various plant secondary metabolites - Carbonicoccus niuqiaonis
KEGG pathway cnu00999
Organism: Carbonicoccus niuqiaonis (Prokaryotes > Bacteria > Actinomycetota > Carbonicoccus)
Derived from the reference map by orthology, which does not show that the pathway is active here.
Only part of this genome's gene assignments is listed here.
Class: Metabolism > Biosynthesis of other secondary metabolites

Reactions:
* L-Methionine => S-Adenosyl-L-methionine. Orthophosphate + Diphosphate + S-Adenosyl-L-methionine <=> ATP + L-Methionine + H2O (R00177, EC 2.5.1.6). Catalysed by S-adenosylmethionine synthetase: metK (ACQBAU_09305).
